MapMan bin: Cell wall organisation > cutin and suberin > cuticular lipid formation > alkane-forming pathway > CER1-CER3 alkane-forming complex > electron supply module > NADH:cytochrome-b5 reductase (CBR)
Species: Beta vulgaris subsp. vulgaris
Database: MapMan bin assignment (MapMan store resource 534)
Identifier: 21.9.1.7.1.3.1
Parent bin: Cell wall organisation > cutin and suberin > cuticular lipid formation > alkane-forming pathway > CER1-CER3 alkane-forming complex > electron supply module

Genes assigned to this bin (3):
- bv_003520_qcgx
- bv7_171690_cokm
- bv5_125280_gkqj
